# Coenzyme metabolism > thiamine pyrophosphate biosynthesis > hydroxymethylpyrimidine diphosphate biosynthesis > thiamine monophosphate phosphatase (Th2)

Organism: Cucumis sativus L.
Source: MapMan bin assignment (PLAZA 5.0)

Genes assigned to this bin (1):
- CsaV3_1G045030

Identifier: 7.2.1.3
Parent bin: Coenzyme metabolism > thiamine pyrophosphate biosynthesis > hydroxymethylpyrimidine diphosphate biosynthesis
